Organism: Capsicum annuum
Source: MapMan bin assignment (PLAZA 5.0)

Genes assigned to this bin (3):
- CAN.G1437.4
- CAN.G371.123
- CAN.G1126.16

MapMan bin: Protein homeostasis > ubiquitin-proteasome system > ubiquitin-fold protein conjugation > Cullin-based ubiquitylation complexes > CUL4-DDB1 E3 ubiquitin ligase complexes > core adapter component DDB1
Identifier: 19.2.2.8.3.2
Parent bin: Protein homeostasis > ubiquitin-proteasome system > ubiquitin-fold protein conjugation > Cullin-based ubiquitylation complexes > CUL4-DDB1 E3 ubiquitin ligase complexes
